A KEGG organism pathway
Organism: Corynebacterium sp. SCR221107 (Prokaryotes > Bacteria > Actinomycetota > Corynebacterium)
Projected from a reference pathway through KEGG orthologs, so not all of it need apply to this organism.

[Reaction sequence 1]
1. L-Aspartate => 4-Phospho-L-aspartate. ATP + L-Aspartate <=> ADP + 4-Phospho-L-aspartate (R00480, EC 2.7.2.4). Catalysed by aspartate kinase: PAB09_12320.
2. 4-Phospho-L-aspartate => L-Aspartate 4-semialdehyde. L-Aspartate 4-semialdehyde + Orthophosphate + NADP+ <=> 4-Phospho-L-aspartate + NADPH + H+ (R02291, EC 1.2.1.11). Catalysed by aspartate-semialdehyde dehydrogenase: PAB09_12315.
3. L-Aspartate 4-semialdehyde => (2S,4S)-4-Hydroxy-2,3,4,5-tetrahydrodipicolinate. L-Aspartate 4-semialdehyde + Pyruvate <=> (2S,4S)-4-Hydroxy-2,3,4,5-tetrahydrodipicolinate + H2O (R10147, EC 4.3.3.7). Catalysed by 4-hydroxy-tetrahydrodipicolinate synthase: PAB09_03290, dapA (PAB09_08135).
4. (2S,4S)-4-Hydroxy-2,3,4,5-tetrahydrodipicolinate => 2,3,4,5-Tetrahydrodipicolinate. 2,3,4,5-Tetrahydrodipicolinate + NAD+ + H2O <=> (2S,4S)-4-Hydroxy-2,3,4,5-tetrahydrodipicolinate + NADH + H+ (R04198, EC 1.17.1.8). Catalysed by 4-hydroxy-tetrahydrodipicolinate reductase: dapB (PAB09_08155). Alternatively: 2,3,4,5-Tetrahydrodipicolinate + NADP+ + H2O <=> (2S,4S)-4-Hydroxy-2,3,4,5-tetrahydrodipicolinate + NADPH + H+ (R04199, EC 1.17.1.8). Catalysed by 4-hydroxy-tetrahydrodipicolinate reductase: dapB.
5. 2,3,4,5-Tetrahydrodipicolinate => N-Succinyl-2-L-amino-6-oxoheptanedioate. Succinyl-CoA + 2,3,4,5-Tetrahydrodipicolinate + H2O <=> CoA + N-Succinyl-2-L-amino-6-oxoheptanedioate (R04365, EC 2.3.1.117). Catalysed by 2,3,4,5-tetrahydropyridine-2,6-dicarboxylate N-succinyltransferase: dapD (PAB09_05265), PAB09_05275.
6. N-Succinyl-2-L-amino-6-oxoheptanedioate <=> N-Succinyl-LL-2,6-diaminoheptanedioate. N-Succinyl-LL-2,6-diaminoheptanedioate + 2-Oxoglutarate <=> N-Succinyl-2-L-amino-6-oxoheptanedioate + L-Glutamate (R04475, EC 2.6.1.17). Catalysed by acetylornithine/N-succinyldiaminopimelate aminotransferase: PAB09_06525; N-succinyldiaminopimelate aminotransferase: PAB09_04095.
7. N-Succinyl-LL-2,6-diaminoheptanedioate => LL-2,6-Diaminoheptanedioate. N-Succinyl-LL-2,6-diaminoheptanedioate + H2O <=> Succinate + LL-2,6-Diaminoheptanedioate (R02734, EC 3.5.1.18). Catalysed by succinyl-diaminopimelate desuccinylase: dapE (PAB09_05280).
8. LL-2,6-Diaminoheptanedioate <=> meso-2,6-Diaminoheptanedioate (R02735, EC 5.1.1.7). Catalysed by diaminopimelate epimerase: dapF (PAB09_08030).
9. meso-2,6-Diaminoheptanedioate => L-Lysine. meso-2,6-Diaminoheptanedioate <=> L-Lysine + CO2 (R00451, EC 4.1.1.20). Catalysed by diaminopimelate decarboxylase: lysA (PAB09_05695).

[Further reactions]
  2-Oxoadipate <=> L-2-Aminoadipate. L-2-Aminoadipate + 2-Oxoglutarate <=> 2-Oxoadipate + L-Glutamate (R01939, EC 2.6.1.39). Catalysed by 2-aminoadipate transaminase: PAB09_12825.
  meso-2,6-Diaminoheptanedioate => UDP-N-acetylmuramoyl-L-alanyl-gamma-D-glutamyl-meso-2,6-diaminopimelate. ATP + UDP-N-acetylmuramoyl-L-alanyl-D-glutamate + meso-2,6-Diaminoheptanedioate <=> ADP + Orthophosphate + UDP-N-acetylmuramoyl-L-alanyl-gamma-D-glutamyl-meso-2,6-diaminopimelate (R02788, EC 6.3.2.13). Catalysed by UDP-N-acetylmuramoyl-L-alanyl-D-glutamate--2,6-diaminopimelate ligase: PAB09_08875.
  UDP-N-acetylmuramoyl-L-alanyl-gamma-D-glutamyl-meso-2,6-diaminopimelate => UDP-N-acetylmuramoyl-L-alanyl-D-glutamyl-6-carboxy-L-lysyl-D-alanyl-D-alanine. ATP + UDP-N-acetylmuramoyl-L-alanyl-gamma-D-glutamyl-meso-2,6-diaminopimelate + D-Alanyl-D-alanine <=> ADP + Orthophosphate + UDP-N-acetylmuramoyl-L-alanyl-D-glutamyl-6-carboxy-L-lysyl-D-alanyl-D-alanine (R04617, EC 6.3.2.10). Catalysed by UDP-N-acetylmuramoyl-tripeptide--D-alanyl-D-alanine ligase: PAB09_08870.
  L-Homoserine <=> L-Aspartate 4-semialdehyde. L-Homoserine + NAD+ <=> L-Aspartate 4-semialdehyde + NADH + H+ (R01773, EC 1.1.1.3). Catalysed by homoserine dehydrogenase: PAB09_05700.
  L-Homoserine <=> L-Aspartate 4-semialdehyde. L-Homoserine + NADP+ <=> L-Aspartate 4-semialdehyde + NADPH + H+ (R01775, EC 1.1.1.3). Catalysed by homoserine dehydrogenase: PAB09_05700.

This pathway is Lysine biosynthesis - Corynebacterium sp. SCR221107.
KEGG pathway cors00300
Class: Metabolism > Amino acid metabolism

[Modules complete in this genome]
  Lysine biosynthesis, succinyl-DAP pathway, aspartate => lysine (M00016)
